One subsystem of EMBL GEMs Aquitalea pelogenes CCM 7557, a genome-scale metabolic model of Aquitalea pelogenes CCM 7557: 3 reactions and 2 genes.
The model file names no subsystems; reactions are grouped by the subsystem or pathway that their identifiers have in BiGG, VMH, KEGG or MetaCyc, so a group may be only a fragment of its pathway.

1. 5-Methylcytosine aminohydrolase, EC 3.5.4.1
   H+ + H2O + 5-Methylcytosine <-> Ammonium + Thymine  (cytosol)
   Genes: WP_062790738.1

2. Nicotinamide adenine dinucleotide phosphate cyclase
   NADP+ -> NMN + 3',5'-cyclic adenosine monophosphate-2'-phosphate  (cytosol)
   Genes: WP_062788459.1

3. 3',5'-cyclic adenylate-2'-phosphate 2'-phosphatase
   H2O + 3',5'-cyclic adenosine monophosphate-2'-phosphate -> CAMP + H+ + Phosphate  (cytosol)

Genes: WP_062790738.1, WP_062788459.1

Subsystem: Nucleotide Metabolism